A KEGG organism pathway
Organism: Phytobacter ursingii (Prokaryotes > Bacteria > Enterobacteria > Phytobacter)
The steps and any description are KEGG's general ones. This genome's genes are matched to them by orthology.

Reaction sequence 1
Step 1: Phosphoenolpyruvate + D-Erythrose 4-phosphate => 2-Dehydro-3-deoxy-D-arabino-heptonate 7-phosphate. Phosphoenolpyruvate + D-Erythrose 4-phosphate + H2O <=> 2-Dehydro-3-deoxy-D-arabino-heptonate 7-phosphate + Orthophosphate (R01826, EC 2.5.1.54). Catalysed by 3-deoxy-7-phosphoheptulonate synthase: AB182_05460, AB182_17485, AB182_10320.
Step 2: 2-Dehydro-3-deoxy-D-arabino-heptonate 7-phosphate => 3-Dehydroquinate. 2-Dehydro-3-deoxy-D-arabino-heptonate 7-phosphate <=> 3-Dehydroquinate + Orthophosphate (R03083, EC 4.2.3.4). Catalysed by 3-dehydroquinate synthase: aroB (AB182_27460).
Step 3: 3-Dehydroquinate <=> 3-Dehydroshikimate. 3-Dehydroquinate <=> 3-Dehydroshikimate + H2O (R03084, EC 4.2.1.10). Catalysed by 3-dehydroquinate dehydratase I: AB182_21365; 3-dehydroquinate dehydratase II: AB182_14045.
Step 4: 3-Dehydroshikimate <=> Shikimate. Shikimate + NADP+ <=> 3-Dehydroshikimate + NADPH + H+ (R02413, EC 1.1.1.25). Catalysed by shikimate dehydrogenase: AB182_27940.
Step 5: Shikimate => Shikimate 3-phosphate. ATP + Shikimate <=> ADP + Shikimate 3-phosphate (R02412, EC 2.7.1.71). Catalysed by shikimate kinase: AB182_20035, aroK (AB182_27455).
Step 6: Shikimate 3-phosphate <=> 5-O-(1-Carboxyvinyl)-3-phosphoshikimate. Phosphoenolpyruvate + Shikimate 3-phosphate <=> Orthophosphate + 5-O-(1-Carboxyvinyl)-3-phosphoshikimate (R03460, EC 2.5.1.19). Catalysed by 3-phosphoshikimate 1-carboxyvinyltransferase: AB182_16555.
Step 7: 5-O-(1-Carboxyvinyl)-3-phosphoshikimate => Chorismate. 5-O-(1-Carboxyvinyl)-3-phosphoshikimate <=> Chorismate + Orthophosphate (R01714, EC 4.2.3.5). Catalysed by chorismate synthase: AB182_06705.

Reaction sequence 2
Step 1: Chorismate => Anthranilate. Chorismate + Ammonia <=> Anthranilate + Pyruvate + H2O (R00985, EC 4.1.3.27). Catalysed by anthranilate synthase component I: AB182_13175; anthranilate synthase/phosphoribosyltransferase: AB182_13180. Alternatively: Chorismate + L-Glutamine <=> Anthranilate + Pyruvate + L-Glutamate (R00986, EC 4.1.3.27). Catalysed by anthranilate synthase component I: AB182_13175; anthranilate synthase/phosphoribosyltransferase: AB182_13180.
Step 2: Anthranilate <=> N-(5-Phospho-D-ribosyl)anthranilate. N-(5-Phospho-D-ribosyl)anthranilate + Diphosphate <=> Anthranilate + 5-Phospho-alpha-D-ribose 1-diphosphate (R01073, EC 2.4.2.18). Catalysed by anthranilate synthase/phosphoribosyltransferase: AB182_13180.
Step 3: N-(5-Phospho-D-ribosyl)anthranilate <=> 1-(2-Carboxyphenylamino)-1-deoxy-D-ribulose 5-phosphate (R03509, EC 5.3.1.24). Catalysed by indole-3-glycerol phosphate synthase / phosphoribosylanthranilate isomerase: AB182_13185.
Step 4: 1-(2-Carboxyphenylamino)-1-deoxy-D-ribulose 5-phosphate <=> Indoleglycerol phosphate. 1-(2-Carboxyphenylamino)-1-deoxy-D-ribulose 5-phosphate <=> Indoleglycerol phosphate + CO2 + H2O (R03508, EC 4.1.1.48). Catalysed by indole-3-glycerol phosphate synthase / phosphoribosylanthranilate isomerase: AB182_13185.
Step 5: Indoleglycerol phosphate <=> L-Tryptophan. L-Serine + Indoleglycerol phosphate <=> L-Tryptophan + D-Glyceraldehyde 3-phosphate + H2O (R02722, EC 4.2.1.20). Catalysed by tryptophan synthase alpha chain: AB182_13195; tryptophan synthase beta chain: AB182_13190.

Reaction sequence 3
Step 1: Chorismate <=> Prephenate (R01715, EC 5.4.99.5). Catalysed by chorismate mutase / prephenate dehydratase: pheA (AB182_05475); chorismate mutase / prephenate dehydrogenase: tyrA (AB182_05465).
Step 2: Prephenate => Phenylpyruvate. Prephenate <=> Phenylpyruvate + H2O + CO2 (R01373, EC 4.2.1.51). Catalysed by chorismate mutase / prephenate dehydratase: pheA.
Step 3: Phenylpyruvate <=> L-Phenylalanine. L-Phenylalanine + 2-Oxoglutarate <=> Phenylpyruvate + L-Glutamate (R00694, EC 2.6.1.1, 2.6.1.57, 2.6.1.9). Catalysed by aspartate aminotransferase: AB182_16455; histidinol-phosphate aminotransferase: AB182_10080, AB182_07995; aromatic-amino-acid transaminase: AB182_23380, AB182_28795.

Reaction sequence 4
Step 1: Chorismate <=> Prephenate. Reaction R01715 (pheA, tyrA), as in step 1 of reaction sequence 3.
Step 2: Prephenate <=> 3-(4-Hydroxyphenyl)pyruvate. Prephenate + NAD+ <=> 3-(4-Hydroxyphenyl)pyruvate + CO2 + NADH + H+ (R01728, EC 1.3.1.12). Catalysed by chorismate mutase / prephenate dehydrogenase: tyrA.
Step 3: 3-(4-Hydroxyphenyl)pyruvate <=> L-Tyrosine. L-Tyrosine + 2-Oxoglutarate <=> 3-(4-Hydroxyphenyl)pyruvate + L-Glutamate (R00734, EC 2.6.1.1, 2.6.1.57, 2.6.1.9). Catalysed by aspartate aminotransferase: AB182_16455; histidinol-phosphate aminotransferase: AB182_10080, AB182_07995; aromatic-amino-acid transaminase: AB182_23380, AB182_28795.

Further reactions
  Prephenate => L-Arogenate. Oxaloacetate + L-Arogenate <=> L-Aspartate + Prephenate (R01731, EC 2.6.1.57). Catalysed by aromatic-amino-acid transaminase: AB182_23380, AB182_28795.
  L-Arogenate => L-Phenylalanine. L-Arogenate <=> L-Phenylalanine + H2O + CO2 (R00691, EC 4.2.1.51). Catalysed by chorismate mutase / prephenate dehydratase: pheA.
  Shikimate <=> 3-Dehydroshikimate. Shikimate + PQQ <=> 3-Dehydroshikimate + PQQH2 (R02415, EC 1.1.5.8). Catalysed by quinate dehydrogenase (quinone): AB182_12705.
  Indoleglycerol phosphate <=> Indole. Indoleglycerol phosphate <=> Indole + D-Glyceraldehyde 3-phosphate (R02340, EC 4.2.1.20). Catalysed by tryptophan synthase alpha chain: AB182_13195; tryptophan synthase beta chain: AB182_13190.
  Indole => L-Tryptophan. L-Serine + Indole <=> L-Tryptophan + H2O (R00674, EC 4.2.1.20). Catalysed by tryptophan synthase alpha chain: AB182_13195; tryptophan synthase beta chain: AB182_13190.
  Quinate <=> 3-Dehydroquinate. Quinate + PQQ <=> PQQH2 + 3-Dehydroquinate (R01873, EC 1.1.5.8). Catalysed by quinate dehydrogenase (quinone): AB182_12705.

This pathway is Phenylalanine, tyrosine and tryptophan biosynthesis - Phytobacter ursingii.
KEGG pathway kin00400
Class: Metabolism > Amino acid metabolism

Modules complete in this genome
  Shikimate pathway, phosphoenolpyruvate + erythrose-4P => chorismate (M00022)
  Tryptophan biosynthesis, chorismate => tryptophan (M00023)
  Phenylalanine biosynthesis, chorismate => phenylpyruvate => phenylalanine (M00024)
  Tyrosine biosynthesis, chorismate => HPP => tyrosine (M00025)
